Organism: Moritella yayanosii. Proteins placed by automatic annotation (unreviewed entries).

Other members. Genes: lspA (MORIYA_2491, A0A330LPQ5)

Pathway: lipoprotein biosynthesis (signal peptide cleavage) (protein modification) in Moritella yayanosii.
